# Biotin metabolism - Sphaerochaeta globosa
KEGG pathway sbu00780
Organism: Sphaerochaeta globosa (Prokaryotes > Bacteria > Spirochaetota > Sphaerochaeta)
Derived from the reference map by orthology, which does not show that the pathway is active here.
Class: Metabolism > Metabolism of cofactors and vitamins

Biotin (vitamin H or vitamin B7) is the essential cofactor of biotin-dependent carboxylases, such as pyruvate carboxylase and acetyl-CoA carboxylase. Mammals cannot synthesize biotin, while in bacteria, fungi, and plants it is synthesized from pimelate thioester through different pathways. In E. coli and many organisms, pimelate thioester is derived from malonyl-ACP. The pathway starts with the methylation to malonyl-ACP methyl ester, followed by the fatty acid chain elongation cycle to form pimeloyl-ACP methyl ester, which is then demethylated to form pimeloyl-ACP. Pimeloyl-ACP is converted to biotin through the final four steps in the biotin bicyclic ring assembly, which are conserved among biotin-producing organisms. In B. subtilis, biotin is derived from pimeloyl-ACP formed by oxidative cleavage of long-chain acyl-ACPs. Some bacteria synthesize biotin from pimeloyl-CoA derived from pimelate. Biotin is covalently attached to biotin-dependent carboxylase by biotin protein ligase, also known as holocarboxylase synthase in mammals, to form an active holocarboxylase. After degradation of the biotinylated carboxylase into biocytin, it is further degraded by biotinidase to release free biotin, which is recycled in holocarboxylase synthesis. Biotin is catabolized by beta-oxidation of the valeric acid side chain or oxidation of sulfur in the heterocyclic ring.

Pimeloyl-ACP biosynthesis, BioC-BioH pathway, malonyl-ACP => pimeloyl-ACP (module M00572, partly present)
Step 1: Malonyl-[acyl-carrier protein] => Malonyl-[acp] methyl ester. Reaction R09543. No gene is listed for this step.
Step 2: Malonyl-[acp] methyl ester => 3-Ketoglutaryl-[acp] methyl ester. Malonyl-[acp] methyl ester + Malonyl-[acyl-carrier protein] <=> 3-Ketoglutaryl-[acp] methyl ester + CO2 + Acyl-carrier protein (R10115, EC 2.3.1.179). Catalysed by 3-oxoacyl-[acyl-carrier-protein] synthase II: SpiBuddy_0469.
Step 3: 3-Ketoglutaryl-[acp] methyl ester => 3-Hydroxyglutaryl-[acp] methyl ester. 3-Ketoglutaryl-[acp] methyl ester + NADPH + H+ <=> 3-Hydroxyglutaryl-[acp] methyl ester + NADP+ (R10116, EC 1.1.1.100). Catalysed by 3-oxoacyl-[acyl-carrier protein] reductase: SpiBuddy_0470, SpiBuddy_1655.
Step 4: 3-Hydroxyglutaryl-[acp] methyl ester => Enoylglutaryl-[acp] methyl ester. 3-Hydroxyglutaryl-[acp] methyl ester <=> Enoylglutaryl-[acp] methyl ester + H2O (R10117, EC 4.2.1.59). Catalysed by 3-hydroxyacyl-[acyl-carrier-protein] dehydratase: SpiBuddy_0468.
Step 5: Enoylglutaryl-[acp] methyl ester => Glutaryl-[acp] methyl ester. Reaction R10118. No gene is listed for this step.
Step 6: Glutaryl-[acp] methyl ester => 3-Ketopimeloyl-[acp] methyl ester. Glutaryl-[acp] methyl ester + Malonyl-[acyl-carrier protein] <=> 3-Ketopimeloyl-[acp] methyl ester + CO2 + Acyl-carrier protein (R10119, EC 2.3.1.179). Catalysed by 3-oxoacyl-[acyl-carrier-protein] synthase II: SpiBuddy_0469.
Step 7: 3-Ketopimeloyl-[acp] methyl ester => 3-Hydroxypimeloyl-[acp] methyl ester. 3-Ketopimeloyl-[acp] methyl ester + NADPH + H+ <=> 3-Hydroxypimeloyl-[acp] methyl ester + NADP+ (R10120, EC 1.1.1.100). Catalysed by 3-oxoacyl-[acyl-carrier protein] reductase: SpiBuddy_0470, SpiBuddy_1655.
Step 8: 3-Hydroxypimeloyl-[acp] methyl ester => Enoylpimeloyl-[acp] methyl ester. 3-Hydroxypimeloyl-[acp] methyl ester <=> Enoylpimeloyl-[acp] methyl ester + H2O (R10121, EC 4.2.1.59). Catalysed by 3-hydroxyacyl-[acyl-carrier-protein] dehydratase: SpiBuddy_0468.
Step 9: Enoylpimeloyl-[acp] methyl ester => Pimeloyl-[acyl-carrier protein] methyl ester. Reaction R10122. No gene is listed for this step.
Step 10: Pimeloyl-[acyl-carrier protein] methyl ester => Pimeloyl-[acyl-carrier protein]. Reaction R09725. No gene is listed for this step.

Further reactions
* Biotin => Biotinyl-5'-AMP. ATP + Biotin <=> Diphosphate + Biotinyl-5'-AMP (R01074, EC 6.3.4.15). Catalysed by BirA family transcriptional regulator, biotin operon repressor / biotin---[acetyl-CoA-carboxylase] ligase: SpiBuddy_1981.
* Biotinyl-5'-AMP => Holo-[carboxylase]. Biotinyl-5'-AMP + Apo-[carboxylase] <=> AMP + Holo-[carboxylase] (R05145, EC 6.3.4.15). Catalysed by BirA family transcriptional regulator, biotin operon repressor / biotin---[acetyl-CoA-carboxylase] ligase: SpiBuddy_1981.
